Organism: Rhizobium vallis. Proteins placed by automatic annotation (unreviewed entries).

Member: glycine hydroxymethyltransferase (EC 2.1.2.1); D-alanine 2-hydroxymethyltransferase (EC 2.1.2.7). Genes: glyA (EFQ99_27185, A0A432PDC6)
  (6R)-5,10-methylene-5,6,7,8-tetrahydrofolate + glycine + H2O = (6S)-5,6,7,8-tetrahydrofolate + L-serine [RHEA:15481]
  (6R)-5,10-methylene-5,6,7,8-tetrahydrofolate + D-alanine + H2O = 2-methylserine + (6S)-5,6,7,8-tetrahydrofolate [RHEA:10064]
Member: methylenetetrahydrofolate reductase (NADH) (EC 1.5.1.54); methylenetetrahydrofolate reductase [NAD(P)H] (EC 1.5.1.20). Genes: metF (EFQ99_15845, A0A3S0QUN2)
  (6S)-5-methyl-5,6,7,8-tetrahydrofolate + NAD(+) = (6R)-5,10-methylene-5,6,7,8-tetrahydrofolate + NADH + H(+) [RHEA:19821]
Member: formate--tetrahydrofolate ligase (EC 6.3.4.3). Genes: fhs (EFQ99_26275, A0A3S0S7Q9)
  (6S)-5,6,7,8-tetrahydrofolate + formate + ATP = (6R)-10-formyltetrahydrofolate + ADP + phosphate [RHEA:20221]
Member: methylenetetrahydrofolate dehydrogenase (NADP(+)) (EC 1.5.1.5); methenyltetrahydrofolate cyclohydrolase (EC 3.5.4.9). Genes: folD (EFQ99_03670, A0A3S0SUB6)
  (6R)-5,10-methylene-5,6,7,8-tetrahydrofolate + NADP(+) = (6R)-5,10-methenyltetrahydrofolate + NADPH [RHEA:22812]
  (6R)-5,10-methenyltetrahydrofolate + H2O = (6R)-10-formyltetrahydrofolate + H(+) [RHEA:23700]
Member: methenyltetrahydrofolate cyclohydrolase (EC 3.5.4.9); methylenetetrahydrofolate dehydrogenase (NADP(+)) (EC 1.5.1.5). Genes: folD (EFQ99_06515, A0A432PNE7)
  (6R)-5,10-methenyltetrahydrofolate + H2O = (6R)-10-formyltetrahydrofolate + H(+) [RHEA:23700]
  (6R)-5,10-methylene-5,6,7,8-tetrahydrofolate + NADP(+) = (6R)-5,10-methenyltetrahydrofolate + NADPH [RHEA:22812]

Pathway: tetrahydrofolate interconversion (one-carbon metabolism) in Rhizobium vallis.
